Pathway: Fluorobenzoate degradation - Candidatus Nitrospira neomarina
KEGG pathway nneo00364
Organism: Candidatus Nitrospira neomarina (Prokaryotes > Bacteria > Nitrospirota > Nitrospira)
Derived from the reference map by orthology, which does not show that the pathway is active here.
Only part of this genome's gene assignments is listed here.
Class: Metabolism > Xenobiotics biodegradation and metabolism

[Reactions]
- 5-Fluoromuconolactone => 2-Maleylacetate. 5-Fluoromuconolactone + H2O <=> 2-Maleylacetate + Hydrofluoric acid (R08120, EC 3.1.1.45). Catalysed by carboxymethylenebutenolidase: PQG83_08205.
- 4-Fluoromuconolactone => 2-Maleylacetate. 4-Fluoromuconolactone + H2O <=> 2-Maleylacetate + Hydrofluoric acid (R08121, EC 3.1.1.45). Catalysed by carboxymethylenebutenolidase: PQG83_08205.
